Murein Biosynthesis in Roseovarius indicus B108
Subsystem of EMBL GEMs Roseovarius indicus B108, a genome-scale metabolic model of Roseovarius indicus B108. It holds 13 reactions and 10 genes.
The model file names no subsystems; reactions are grouped by the subsystem or pathway that their identifiers have in BiGG, VMH, KEGG or MetaCyc, so a group may be only a fragment of its pathway.

1. N-Acetylneuraminate pyruvate-lyase, EC 2.5.1.56
   N-Acetyl-D-mannosamine + H2O + Phosphoenolpyruvate => N-Acetylneuraminate + Phosphate  (cytosol)

2. Murein D,D-carboxypeptidase (murein5p3p) (periplasm), EC 3.4.16.4
   H2O + Two linked disacharide pentapeptide and tripeptide murein units (uncrosslinked, middle of chain) => D-Alanine + Two linked disacharide tetrapeptide and tripeptide murein units (uncrosslinked, middle of chain)  (periplasm)
   Genes: RIdsm_RS08235 or dacB or RIdsm_RS00855

3. Murein polymerizing transglycosylase
   2 Undecaprenyl-diphospho-N-acetylmuramoyl-(N-acetylglucosamine)-L-ala-D-glu-meso-2,6-diaminopimeloyl-D-ala-D-ala [cytosol] => 2 H+ [cytosol] + 2 Undecaprenyl diphosphate [cytosol] + Two linked disacharide pentapeptide murein units (uncrosslinked, middle of chain) [periplasm]
   Genes: pbpC or RIdsm_RS23610 or RIdsm_RS15770 or RIdsm_RS16235 or (pbpC and murJ)

4. Murein crosslinking transpeptidase 1A:(A2pm->D-ala) (periplasm)
   Two linked disacharide pentapeptide murein units (uncrosslinked, middle of chain) => D-Alanine + Two disacharide linked murein units, pentapeptide crosslinked tetrapeptide (A2pm->D-ala) (middle of chain)  (periplasm)
   Genes: mrdA

5. Murein D,D-carboxypeptidase (murein5px4p) (periplasm), EC 3.4.16.4
   H2O + Two disacharide linked murein units, pentapeptide crosslinked tetrapeptide (A2pm->D-ala) (middle of chain) => D-Alanine + Two disacharide linked murein units, tetrapeptide corsslinked tetrapeptide (A2pm->D-ala) (middle of chain)  (periplasm)
   Genes: RIdsm_RS08235 or dacB or RIdsm_RS00855

6. Murein L,D-carboxypeptidase (murein5px4p) (periplasm), EC 3.4.17.13
   H2O + Two disacharide linked murein units, pentapeptide crosslinked tetrapeptide (A2pm->D-ala) (middle of chain) => D-Alanyl-D-alanine + Two disacharide linked murein units, tripeptide crosslinked tetrapeptide (A2pm->D-ala) (middle of chain)  (periplasm)

7. Murein crosslinking transpeptidase 1B:(A2pm->A2pm) (periplasm)
   Two linked disacharide pentapeptide murein units (uncrosslinked, middle of chain) => D-Alanyl-D-alanine + Two disacharide linked murein units, pentapeptide corsslinked tripeptide (A2pm->A2pm) (middle of chain)  (periplasm)
   Genes: mrdA

8. Murein L,D-carboxypeptidase (murein5px3p) (periplasm), EC 3.4.17.13
   H2O + Two disacharide linked murein units, pentapeptide corsslinked tripeptide (A2pm->A2pm) (middle of chain) => D-Alanyl-D-alanine + Two disacharide linked murein units, tripeptide crosslinked tripeptide (A2pm->A2pm) (middle of chain)  (periplasm)

9. Murein D,D-carboxypeptidase (murein5p5p) (periplasm), EC 3.4.16.4
   H2O + Two linked disacharide pentapeptide murein units (uncrosslinked, middle of chain) => D-Alanine + Two linked disacharide pentapeptide and tetrapeptide murein units (uncrosslinked, middle of chain)  (periplasm)
   Genes: RIdsm_RS08235 or dacB or RIdsm_RS00855

10. Murein D,D-carboxypeptidase (murein5p4p) (periplasm), EC 3.4.16.4
   H2O + Two linked disacharide pentapeptide and tetrapeptide murein units (uncrosslinked, middle of chain) => D-Alanine + Two linked disacharide tetrapeptide murein units (uncrosslinked, middle of chain)  (periplasm)
   Genes: RIdsm_RS08235 or dacB or RIdsm_RS00855

11. Murein polymerizing transglycosylase 2 (three linked units)
   Undecaprenyl-diphospho-N-acetylmuramoyl-(N-acetylglucosamine)-L-ala-D-glu-meso-2,6-diaminopimeloyl-D-ala-D-ala [cytosol] + Two linked disacharide pentapeptide murein units (uncrosslinked, middle of chain) [periplasm] => H+ [cytosol] + Undecaprenyl diphosphate [cytosol] + Three linked disacharide pentapeptide murein units (uncrosslinked, middle of chain) [periplasm]
   Genes: mtgA or pbpC or (pbpC and murJ)

12. Murein crosslinking transpeptidase 1A:(A2pm->D-ala) (periplasm)
   Three linked disacharide pentapeptide murein units (uncrosslinked, middle of chain) => 2 D-Alanine + Three disacharide linked murein units (pentapeptide crosslinked tetrapeptide (A2pm->D-ala) tetrapeptide corsslinked tetrapeptide (A2pm->D-ala)) (middle of chain)  (periplasm)
   Genes: mrdA

13. Murein D,D-carboxypeptidase (murein5px4px4p) (periplasm), EC 3.4.16.4
   H2O + Three disacharide linked murein units (pentapeptide crosslinked tetrapeptide (A2pm->D-ala) tetrapeptide corsslinked tetrapeptide (A2pm->D-ala)) (middle of chain) => D-Alanine + Three disacharide linked murein units (tetrapeptide crosslinked tetrapeptide (A2pm->D-ala) & tetrapeptide corsslinked tetrapeptide (A2pm->D-ala)) (middle of chain)  (periplasm)
   Genes: RIdsm_RS08235 or dacB or RIdsm_RS00855

Genes: mrdA, RIdsm_RS08235, dacB, RIdsm_RS00855, pbpC, RIdsm_RS23610, RIdsm_RS15770, RIdsm_RS16235, murJ, mtgA